# Protein modification > phosphorylation > CMGC protein kinase superfamily > CDK protein kinase families > protein kinase (CDKG)

Organism: Lotus japonicus
Source: MapMan bin assignment (MapMan store resource 543)

Genes assigned to this bin (2):
- lotjagi4g1v0329300
- lotjagi4g1v0223400

Identifier: 18.4.3.1.7
Parent bin: Protein modification > phosphorylation > CMGC protein kinase superfamily > CDK protein kinase families
